One subsystem of KBase model GCF_000317065.1, a genome-scale metabolic model of Thalassoporum mexicanum PCC 7367: 3 reactions and 2 genes.
The model file names no subsystems; reactions are grouped by the subsystem or pathway that their identifiers have in BiGG, VMH, KEGG or MetaCyc, so a group may be only a fragment of its pathway.

- L-Lysine + H+ → CO2 + Cadaverine in the cytosol. L-lysine carboxy-lyase (cadaverine-forming) (EC 4.1.1.18), encoded by PSE7367_RS06755.
- 2-Oxo-6-aminocaproate → H2O + H+ + delta1-Piperideine-2-carboxylate in the cytosol. 6-Amino-2-oxohexanoate cyclation, no gene assigned.
- NADH + H+ + Crotonyl-CoA → NAD + Butyryl-CoA in the cytosol. Butanoyl-CoA:(acceptor) 2,3-oxidoreductase (EC 1.3.1.44, 1.3.8.1), encoded by PSE7367_RS08640.

Subsystem: Lysine degradation